Organism: Mus musculus
Source: Rat Genome Database disease ontology annotations
Evidence codes: ISO sequence orthology

Genes annotated directly (1):
- Apoe (apolipoprotein E): ISO from OMIM; ISO from ClinVar PMID:10213549; ISO from CTD PMID:10432380; 2 more

Disease: Lipoprotein Glomerulopathy
Identifier: DOID:9008549
Synonyms: LPG
Parent terms: is a kidney disease
